A KEGG organism pathway
Organism: Klebsiella variicola DSM 15968 (Prokaryotes > Bacteria > Enterobacteria > Klebsiella)
Projected from a reference pathway through KEGG orthologs, so not all of it need apply to this organism.

## Reaction sequence 1
1. 3-Phospho-D-glycerate => 3-Phosphonooxypyruvate. 3-Phospho-D-glycerate + NAD+ <=> 3-Phosphonooxypyruvate + NADH + H+ (R01513, EC 1.1.1.95). Catalysed by D-3-phosphoglycerate dehydrogenase / 2-oxoglutarate reductase: SP68_09400, SP68_10895, SP68_21730.
2. 3-Phosphonooxypyruvate => O-Phospho-L-serine. O-Phospho-L-serine + 2-Oxoglutarate <=> 3-Phosphonooxypyruvate + L-Glutamate (R04173, EC 2.6.1.52). Catalysed by phosphoserine aminotransferase: SP68_23240.
3. O-Phospho-L-serine => L-Serine. O-Phospho-L-serine + H2O <=> L-Serine + Orthophosphate (R00582, EC 3.1.3.3). Catalysed by phosphoserine phosphatase: SP68_18370.

## Reaction sequence 2 (genes listed for only part of it)
1. Glycine => L-Serine. 5,10-Methylenetetrahydrofolate + Glycine + H2O <=> Tetrahydrofolate + L-Serine (R00945, EC 2.1.2.1). Catalysed by glycine hydroxymethyltransferase: SP68_08445.
2. L-Serine => Hydroxypyruvate. Reaction R00588. No gene is listed for this step.
3. Hydroxypyruvate => D-Glycerate. Reaction R01388. No gene is listed for this step.
4. D-Glycerate => 2-Phospho-D-glycerate. D-Glycerate + ATP <=> 2-Phospho-D-glycerate + ADP (R08572, EC 2.7.1.165). Catalysed by glycerate 2-kinase: SP68_25300.
5. 2-Phospho-D-glycerate <=> Phosphoenolpyruvate. 2-Phospho-D-glycerate <=> Phosphoenolpyruvate + H2O (R00658, EC 4.2.1.11). Catalysed by enolase 1/2/3: SP68_09800.
6. Phosphoenolpyruvate => Oxaloacetate. Orthophosphate + Oxaloacetate <=> H2O + Phosphoenolpyruvate + CO2 (R00345, EC 4.1.1.31). Catalysed by phosphoenolpyruvate carboxylase: SP68_15350.
7. Oxaloacetate => (S)-Malate. (S)-Malate + NAD+ <=> Oxaloacetate + NADH + H+ (R00342, EC 1.1.1.37). Catalysed by malate dehydrogenase: SP68_12375.
8. (S)-Malate => L-Malyl-CoA. Reaction R01256. No gene is listed for this step.
9. L-Malyl-CoA => Glyoxylate. Reaction R00473. No gene is listed for this step.
10. Glyoxylate => Glycine. Reaction R00588. No gene is listed for this step.

## Reaction sequence 3 (genes listed for only part of it)
1. Formaldehyde => Glycerone. Reaction R01440. No gene is listed for this step.
2. Glycerone => Glycerone phosphate. Reaction R01011. No gene is listed for this step.
3. Glycerone phosphate <=> D-Fructose 1,6-bisphosphate. D-Fructose 1,6-bisphosphate <=> Glycerone phosphate + D-Glyceraldehyde 3-phosphate (R01068, EC 4.1.2.13). Catalysed by fructose-bisphosphate aldolase, class II: SP68_10925, SP68_15095, SP68_20225; fructose-bisphosphate aldolase, class I: SP68_06685.
4. D-Fructose 1,6-bisphosphate => D-Fructose 6-phosphate. D-Fructose 1,6-bisphosphate + H2O <=> D-Fructose 6-phosphate + Orthophosphate (R00762, EC 3.1.3.11). Catalysed by fructose-1,6-bisphosphatase II: SP68_14195; fructose-1,6-bisphosphatase I: SP68_17250.

## Further reactions
  Acetate <=> Acetyl phosphate. ATP + Acetate <=> ADP + Acetyl phosphate (R00315, EC 2.7.2.1). Catalysed by acetate kinase: SP68_07485.
  Acetyl phosphate <=> Acetyl-CoA. Acetyl-CoA + Orthophosphate <=> CoA + Acetyl phosphate (R00230, EC 2.3.1.8). Catalysed by phosphate acetyltransferase: SP68_07490.
  Acetate <=> Acetyl-CoA. ATP + Acetate + CoA <=> AMP + Diphosphate + Acetyl-CoA (R00235, EC 6.2.1.1). Catalysed by acetyl-CoA synthetase: SP68_16510.
  (2R)-3-Sulfolactate => 3-Sulfopyruvate. (2R)-3-Sulfolactate + NAD+ <=> 3-Sulfopyruvate + NADH + H+ (R07136, EC 1.1.1.37). Catalysed by malate dehydrogenase: SP68_12375.
  D-Fructose 6-phosphate => D-Fructose 1,6-bisphosphate. ATP + D-Fructose 6-phosphate <=> ADP + D-Fructose 1,6-bisphosphate (R00756, EC 2.7.1.11). Catalysed by 6-phosphofructokinase 1: SP68_15080, SP68_15255; 6-phosphofructokinase 2: SP68_04545.
  L-Serine => 5,10-Methylenetetrahydromethanopterin. L-Serine + 5,6,7,8-Tetrahydromethanopterin <=> 5,10-Methylenetetrahydromethanopterin + Glycine + H2O (R09099, EC 2.1.2.1). Catalysed by glycine hydroxymethyltransferase: SP68_08445.
  2-Phospho-D-glycerate <=> 3-Phospho-D-glycerate (R01518, EC 5.4.2.11, 5.4.2.12). Catalysed by 2,3-bisphosphoglycerate-dependent phosphoglycerate mutase: gpmA (SP68_22355); 2,3-bisphosphoglycerate-independent phosphoglycerate mutase: SP68_13945; 2,3-bisphosphoglycerate-dependent phosphoglycerate mutase: SP68_18405.
  Formate => CO2. Formate + NAD+ <=> H+ + CO2 + NADH (R00519, EC 1.17.1.9). Catalysed by formate dehydrogenase major subunit: SP68_15060, SP68_15065; formate dehydrogenase iron-sulfur subunit: SP68_15055; formate dehydrogenase subunit gamma: SP68_15050.
  CO2 => Formate. CO2 + Hydrogen <=> Formate (R12754, EC 1.17.98.5). Catalysed by formate dehydrogenase (hydrogenase) / hydrogen-dependent carbon dioxide reductase: SP68_04055, SP68_16525, SP68_16530.
  Pyruvate => Phosphoenolpyruvate. ATP + Pyruvate + H2O <=> AMP + Phosphoenolpyruvate + Orthophosphate (R00199, EC 2.7.9.2). Catalysed by pyruvate, water dikinase: SP68_04430.
  S-(Hydroxymethyl)glutathione => S-Formylglutathione. S-(Hydroxymethyl)glutathione + NAD+ <=> S-Formylglutathione + NADH + H+ (R06983, EC 1.1.1.284). Catalysed by S-(hydroxymethyl)glutathione dehydrogenase / alcohol dehydrogenase: SP68_03285.
  S-Formylglutathione => Formate. S-Formylglutathione + H2O <=> Formate + Glutathione (R00527, EC 3.1.2.12). Catalysed by S-formylglutathione hydrolase: SP68_06920.

## Compounds on the reference map, across all species
CO2; Pyruvate; Acetyl-CoA; Acetate; Oxaloacetate; Glycine; Glyoxylate; Formate; L-Serine; Formaldehyde; Phosphoenolpyruvate; L-Tyrosine; D-Fructose 6-phosphate; Tetrahydrofolate; Glycerone phosphate; D-Glyceraldehyde 3-phosphate; Methanol; 5,10-Methylenetetrahydrofolate; (S)-Malate; Hydroxypyruvate; Glycerone; 3-Phospho-D-glycerate; D-Ribulose 5-phosphate; Methylamine; Acetyl phosphate; D-Xylulose 5-phosphate; CO; D-Glycerate; 2-Oxoadipate; D-Fructose 1,6-bisphosphate; Tyramine; Dimethylamine; Trimethylamine; Sulfoacetaldehyde; 2-Phospho-D-glycerate; Methanofuran; Coenzyme F420; Formylmethanofuran; O-Phospho-L-serine; S-Formylglutathione; N-Methyl-L-glutamate; Reduced coenzyme F420; Trimethylamine N-oxide; 5,6,7,8-Tetrahydromethanopterin; 5-Formyl-5,6,7,8-tetrahydromethanopterin; Methane; 3-Phosphonooxypyruvate; Coenzyme M; 2-(Methylthio)ethanesulfonate; 5,10-Methenyltetrahydromethanopterin; L-Malyl-CoA; 5,10-Methylenetetrahydromethanopterin; 5-Methyl-5,6,7,8-tetrahydromethanopterin; Coenzyme B; 5-Amino-6-(1-D-ribitylamino)uracil; Coenzyme M 7-mercaptoheptanoylthreonine-phosphate heterodisulfide; 3-Sulfopyruvate; D-arabino-Hex-3-ulose 6-phosphate; (2R)-O-Phospho-3-sulfolactate; (2R)-3-Sulfolactate; S-(Hydroxymethyl)glutathione; (R)-(Homo)2-citrate; 2-Oxopimelate; 2-Oxosuberate; 7-Oxoheptanoic acid; 7-Mercaptoheptanoic acid; 7-Mercaptoheptanoylthreonine; (-)-threo-Iso(homo)2-citrate; (R)-(Homo)3-citrate; (-)-threo-Iso(homo)3-citrate; 5-Methyl-H4SPT; Tetrahydrosarcinapterin; Coenzyme F420-3; Coenzyme F420-1; Coenzyme F420-0; 7,8-Didemethyl-8-hydroxy-5-deazariboflavin; (2S)-Lactyl-2-diphospho-5'-guanosine; (2S)-2-Phospholactate; cis-(Homo)2-aconitate; cis-(Homo)3-aconitate; gamma-Glutamyltyramine; (5-Formylfuran-3-yl)methyl phosphate; [5-(Aminomethyl)furan-3-yl]methyl phosphate; [5-(Aminomethyl)furan-3-yl]methyl diphosphate; (4-{4-[2-(gamma-L-Glutamylamino)ethyl]phenoxymethyl}furan-2-yl)methanamine; 5-Amino-5-(4-hydroxybenzyl)-6-(D-ribitylimino)-5,6-dihydrouracil; Dehydro coenzyme F420-0; Enolpyruvoyl-2-diphospho-5'-guanosine

Name of this pathway: Methane metabolism - Klebsiella variicola DSM 15968
KEGG pathway kvq00680
Class: Metabolism > Energy metabolism

Methane is metabolized principally by methanotrophs and methanogens in the global carbon cycle. Methanotrophs consume methane as the only source of carbon, while methanogens produce methane as a metabolic byproduct. Methylotrophs, which are microorganisms that can obtain energy for growth by oxidizing one-carbon compounds, such as methanol and methane, are situated between methanotrophs and methanogens. Methanogens can obtain energy for growth by converting a limited number of substrates to methane under anaerobic conditions. Three types of methanogenic pathways are known: CO2 to methane, methanol to methane, and acetate to methane. Methanogens use 2-mercaptoethanesulfonate (CoM; coenzyme M) as the terminal methyl carrier in methanogenesis and have four enzymes for CoM biosynthesis. Coenzyme B-Coenzyme M heterodisulfide reductase (Hdr), requiring for the final reaction steps of methanogenic pathway, is divided into two types: cytoplasmic HdrABC in most methanogens and membrane-bound HdrED in Methanosarcina species. In methanotrophs and methyltrophs methane is oxidized to form formaldehyde, which is at the diverging point for further oxidation to CO2 for energy source and assimilation for biosynthesis. There are three pathways that convert formaldehyde to C2 or C3 compounds: serine pathway, ribulose monophosphate pathway, and xylulose monophosphate pathway. The first two pathways are found in prokaryotes and the third is found in yeast. As a special case of methylotrophs, various amines can be used as carbon sources in trimethylamine metabolism.

## Modules complete in this genome
  Serine biosynthesis, glycerate-3P => serine (M00020)

## Related pathways
  Glycolysis / Gluconeogenesis; Pentose phosphate pathway; Glycine, serine and threonine metabolism; Lysine biosynthesis; Glyoxylate and dicarboxylate metabolism; Other carbon fixation pathways; Riboflavin metabolism; Folate biosynthesis; Nitrogen metabolism; Sulfur metabolism
